Organism: Falsiruegeria mediterranea M17. Proteins placed by automatic annotation (unreviewed entries).

Sub-pathway: pyridoxal 5'-phosphate from pyridoxine 5'-phosphate
Step 1 of 1: pyridoxal 5'-phosphate synthase (EC 1.4.3.5). Genes: pdxH_2 (TRM7615_02873, A0A2R8CAG2)
  pyridoxine 5'-phosphate + O2 = pyridoxal 5'-phosphate + H2O2 [RHEA:15149]
  pyridoxamine 5'-phosphate + O2 + H2O = pyridoxal 5'-phosphate + H2O2 + NH4(+) [RHEA:15817]

Pathway: pyridoxal 5'-phosphate salvage (cofactor metabolism) in Falsiruegeria mediterranea M17.
